UDP-alpha-D-glucuronate biosynthesis in Phaeocystidibacter luteus

Class: Nucleotide-sugar biosynthesis. Proteins placed by automatic annotation (unreviewed entries).

Sub-pathway: UDP-alpha-D-glucuronate from UDP-alpha-D-glucose
Step 1 of 1: UDP-glucose 6-dehydrogenase (EC 1.1.1.22). Genes: F8C67_06965 (A0A6N6RKK7)
  UDP-alpha-D-glucose + 2 NAD(+) + H2O = UDP-alpha-D-glucuronate + 2 NADH + 3 H(+) [RHEA:23596]
